Protein homeostasis > ubiquitin-proteasome system > ubiquitin-fold protein conjugation > UFM conjugation > UFM-ligase E3 protein
Oryza brachyantha, MapMan bin assignment (PLAZA 5.0)

Identifier: 19.2.2.6.4
Parent bin: Protein homeostasis > ubiquitin-proteasome system > ubiquitin-fold protein conjugation > UFM conjugation

Genes assigned to this bin (1):
- LOC102719863 (E3 UFM1-protein ligase 1 homolog)
